Pyrimidine metabolism - Rickettsia asiatica
KEGG pathway ras00240
Organism: Rickettsia asiatica (Prokaryotes > Bacteria > Alphaproteobacteria > Rickettsia)
The steps and any description are KEGG's general ones. This genome's genes are matched to them by orthology.
Class: Metabolism > Nucleotide metabolism

Pyrimidine deoxyribonucleotide biosynthesis, UDP => dTTP (module M00938, complete in this genome):
1) UDP => dUDP. dUDP + Thioredoxin disulfide + H2O <=> Thioredoxin + UDP (R02018, EC 1.17.4.1). Catalysed by ribonucleoside-diphosphate reductase alpha chain: RAS_05930; ribonucleoside-diphosphate reductase beta chain: RAS_05900.
2) dUDP <=> dUTP. ATP + dUDP <=> ADP + dUTP (R02331, EC 2.7.4.6). Catalysed by nucleoside-diphosphate kinase: ndk (RAS_02000).
3) dUTP => dUMP. dUTP + H2O <=> dUMP + Diphosphate (R02100, EC 3.6.1.23). Catalysed by dUTP diphosphatase: dut (RAS_07130).
4) dUMP => dTMP. 5,10-Methylenetetrahydrofolate + dUMP + NADPH + H+ <=> Tetrahydrofolate + dTMP + NADP+ (R06613, EC 2.1.1.148). Catalysed by thymidylate synthase (FAD): thyX (RAS_08740).
5) dTMP => dTDP. ATP + dTMP <=> ADP + dTDP (R02094, EC 2.7.4.9). Catalysed by dTMP kinase: tmk (RAS_11790), tmk (RAS_p290).
6) dTDP <=> dTTP. ATP + dTDP <=> ADP + dTTP (R02093, EC 2.7.4.6). Catalysed by nucleoside-diphosphate kinase: ndk.

Pyrimidine ribonucleotide biosynthesis, UMP => UDP/UTP,CDP/CTP (module M00052, complete in this genome):
1) UMP <=> UDP. ATP + UMP <=> ADP + UDP (R00158, EC 2.7.4.22). Catalysed by uridylate kinase: pyrH (RAS_02590).
2) UDP <=> UTP. ATP + UDP <=> ADP + UTP (R00156, EC 2.7.4.6). Catalysed by nucleoside-diphosphate kinase: ndk.
3) UTP => CTP. ATP + UTP + Ammonia <=> ADP + Orthophosphate + CTP (R00571, EC 6.3.4.2). Catalysed by CTP synthase: pyrG (RAS_07400). Alternatively: ATP + UTP + L-Glutamine + H2O <=> ADP + Orthophosphate + CTP + L-Glutamate (R00573, EC 6.3.4.2). Catalysed by CTP synthase: pyrG.
4) CTP <=> CDP. ATP + CDP <=> ADP + CTP (R00570, EC 2.7.4.6). Catalysed by nucleoside-diphosphate kinase: ndk.

Deoxyribonucleotide biosynthesis, ADP/GDP/CDP/UDP => dATP/dGTP/dCTP/dUTP (module M00053, complete in this genome):
1) ADP => dADP. dADP + Thioredoxin disulfide + H2O <=> Thioredoxin + ADP (R02017, EC 1.17.4.1). Catalysed by ribonucleoside-diphosphate reductase alpha chain: RAS_05930; ribonucleoside-diphosphate reductase beta chain: RAS_05900.
2) dADP => dATP. ATP + dADP <=> ADP + dATP (R01137, EC 2.7.4.6). Catalysed by nucleoside-diphosphate kinase: ndk.
3) New starting compound: GDP => dGDP. dGDP + Thioredoxin disulfide + H2O <=> GDP + Thioredoxin (R02019, EC 1.17.4.1). Catalysed by ribonucleoside-diphosphate reductase alpha chain: RAS_05930; ribonucleoside-diphosphate reductase beta chain: RAS_05900.
4) dGDP => dGTP. ATP + dGDP <=> ADP + dGTP (R01857, EC 2.7.4.6). Catalysed by nucleoside-diphosphate kinase: ndk.
5) New starting compound: CDP => dCDP. dCDP + Thioredoxin disulfide + H2O <=> Thioredoxin + CDP (R02024, EC 1.17.4.1). Catalysed by ribonucleoside-diphosphate reductase alpha chain: RAS_05930; ribonucleoside-diphosphate reductase beta chain: RAS_05900.
6) dCDP <=> dCTP. ATP + dCDP <=> ADP + dCTP (R02326, EC 2.7.4.6). Catalysed by nucleoside-diphosphate kinase: ndk.
7) New starting compound: UDP => dUDP. Reaction R02018 (RAS_05930, RAS_05900), as in step 1 of module M00938.
8) dUDP <=> dUTP. Reaction R02331 (ndk), as in step 2 of module M00938.

Further reactions:
dUMP => dUDP. ATP + dUMP <=> ADP + dUDP (R02098, EC 2.7.4.9). Catalysed by dTMP kinase: tmk.
dTTP => dTMP. dTTP + H2O <=> dTMP + Diphosphate (R11323, EC 3.6.1.-). Catalysed by nucleoside triphosphate pyrophosphatase: RAS_14060.
UTP => UMP. UTP + H2O <=> UMP + Diphosphate (R00662, EC 3.6.1.-). Catalysed by nucleoside triphosphate pyrophosphatase: RAS_14060.
CTP => CMP. CTP + H2O <=> CMP + Diphosphate (R00515, EC 3.6.1.-). Catalysed by nucleoside triphosphate pyrophosphatase: RAS_14060.
CMP <=> CDP. ATP + CMP <=> ADP + CDP (R00512, EC 2.7.4.25). Catalysed by CMP/dCMP kinase: cmk (RAS_04740).
dCMP <=> dCDP. ATP + dCMP <=> ADP + dCDP (R01665, EC 2.7.4.25). Catalysed by CMP/dCMP kinase: cmk.
2'-Deoxy-5-hydroxymethylcytidine-5'-diphosphate => 2'-Deoxy-5-hydroxymethylcytidine-5'-triphosphate. 2'-Deoxy-5-hydroxymethylcytidine-5'-diphosphate + ATP <=> 2'-Deoxy-5-hydroxymethylcytidine-5'-triphosphate + ADP (R00139, EC 2.7.4.6). Catalysed by nucleoside-diphosphate kinase: ndk.
dCTP => dUTP. dCTP + H2O <=> dUTP + Ammonia (R02325, EC 3.5.4.13). Catalysed by dCTP deaminase: dcd (RAS_01560).

Modules complete in this genome:
Pyrimidine ribonucleotide biosynthesis, UMP => UDP/UTP,CDP/CTP (M00052)
Deoxyribonucleotide biosynthesis, ADP/GDP/CDP/UDP => dATP/dGTP/dCTP/dUTP (M00053)
Pyrimidine deoxyribonucleotide biosynthesis, UDP => dTTP (M00938)
